Peptide metabolism in Lactobacillus algidus DSM 15638
Subsystem of AGORA2 Lactobacillus algidus DSM 15638, a genome-scale metabolic model of Lactobacillus algidus DSM 15638, version 2.01. It holds 18 reactions and 2 genes.
Reactions are grouped by the subsystem they have in other AGORA2 strains.

reaction | equation | compartment | EC | gene rule | PMID
Hydrolysis of L-alanyl-L-aspartate | L-alanyl-L-aspartate + H2O ⇌ L-alanine + L-aspartate | cytoplasm | 3.4.11.23 | FC66_RS05530 or FC66_RS00595 | -
Hydrolysis of L-alanyl-L-glutamine | L-alanyl-L-glutamine + H2O ⇌ L-alanine + L-glutamine | cytoplasm | 3.4.11.23 | FC66_RS05530 or FC66_RS00595 | -
Hydrolysis of L-alanyl-L-glutamate | L-alanyl-L-glutamate + H2O ⇌ L-alanine + L-glutamate | cytoplasm | 3.4.11.23 | FC66_RS05530 or FC66_RS00595 | -
Hydrolysis of L-alanylglycine | L-alanylglycine + H2O ⇌ L-alanine + Glycine | cytoplasm | 3.4.11.23 | FC66_RS05530 or FC66_RS00595 | -
Hydrolysis of L-alanyl-L-histidine | L-alanyl-L-histidine + H2O ⇌ L-alanine + L-histidine | cytoplasm | 3.4.11.23 | FC66_RS05530 or FC66_RS00595 | -
Hydrolysis of L-alanyl-L-leucine | L-alanyl-L-leucine + H2O ⇌ L-alanine + L-leucine | cytoplasm | 3.4.11.23 | FC66_RS05530 or FC66_RS00595 | -
Hydrolysis of L-alanyl-L-threonine | L-alanyl-L-threonine + H2O ⇌ L-alanine + L-threonine | cytoplasm | 3.4.11.23 | FC66_RS05530 or FC66_RS00595 | -
Hydrolysis of L-methionyl-L-alanine | H2O + L-methionyl-L-alanine ⇌ L-alanine + L-methionine | cytoplasm | 3.4.11.23 | FC66_RS05530 or FC66_RS00595 | -
Hydrolysis of Glycyl-L-methionine | Glycyl-L-methionine + H2O ⇌ Glycine + L-methionine | cytoplasm | 3.4.11.23 | FC66_RS05530 or FC66_RS00595 | -
Hydrolysis of Glycyl-L-asparagine | Glycyl-L-asparagine + H2O ⇌ L-asparagine + Glycine | cytoplasm | 3.4.11.23 | FC66_RS05530 or FC66_RS00595 | -
Hydrolysis of Glycyl-L-aspartate | Glycyl-L-aspartate + H2O ⇌ L-aspartate + Glycine | cytoplasm | 3.4.11.23 | FC66_RS05530 or FC66_RS00595 | -
Hydrolysis of Glycyl-L-glutamine | Glycyl-L-glutamine + H2O ⇌ L-glutamine + Glycine | cytoplasm | 3.4.11.23 | FC66_RS05530 or FC66_RS00595 | -
Hydrolysis of Glycyl-L-glutamate | Glycyl-L-glutamate + H2O ⇌ L-glutamate + Glycine | cytoplasm | 3.4.11.23 | FC66_RS05530 or FC66_RS00595 | -
Hydrolysis of Glycylleucine | Glycylleucine + H2O ⇌ Glycine + L-leucine | cytoplasm | 3.4.11.2 | FC66_RS05530 or FC66_RS00595 | -
Hydrolysis of Glycylphenylalanine | Glycylphenylalanine + H2O ⇌ Glycine + L-phenylalanine | cytoplasm | 3.4.11.2 | FC66_RS05530 or FC66_RS00595 | -
Hydrolysis of Prolylglycine | Glycylproline + H2O ⇌ Glycine + L-proline | cytoplasm | 3.4.13.18 | FC66_RS05530 or FC66_RS00595 | -
Hydrolysis of Glycyl-L-tyrosine | Glycyl-L-tyrosine + H2O ⇌ Glycine + L-tyrosine | cytoplasm | 3.4.11.23 | FC66_RS05530 or FC66_RS00595 | -
Gly-Cys aminopeptidase | Gly-Cys + H2O → L-cysteine + Glycine | cytoplasm | - | FC66_RS05530 or FC66_RS00595 | -

Genes: FC66_RS05530, FC66_RS00595